Polypeptide chain elongation in Euzebyella marina

Class: Protein biosynthesis. Proteins placed by automatic annotation (unreviewed entries).

Other members. Genes: efp (D1013_11855, A0A3G2L6X5)
